Peptidoglycan biosynthesis in secondary endosymbiont of Ctenarytaina eucalypti

Class: Cell wall biogenesis. Proteins placed by automatic annotation (unreviewed entries).

Member: D-alanine--D-alanine ligase (EC 6.3.2.4). Genes: ddl (A359_02510, J3TF36)
  2 D-alanine + ATP = D-alanyl-D-alanine + ADP + phosphate + H(+) [RHEA:11224]
Member: UDP-N-acetylmuramate dehydrogenase (EC 1.3.1.98). Genes: murB (A359_00810, J3TWU5)
  UDP-N-acetyl-alpha-D-muramate + NADP(+) = UDP-N-acetyl-3-O-(1-carboxyvinyl)-alpha-D-glucosamine + NADPH + H(+) [RHEA:12248]
Member: UDP-N-acetylmuramoyl-L-alanine--D-glutamate ligase (EC 6.3.2.9). Genes: murD (A359_03570, J3TF72)
  UDP-N-acetyl-alpha-D-muramoyl-L-alanine + D-glutamate + ATP = UDP-N-acetyl-alpha-D-muramoyl-L-alanyl-D-glutamate + ADP + phosphate + H(+) [RHEA:16429]
Member: UDP-N-acetylglucosamine 1-carboxyvinyltransferase (EC 2.5.1.7). Genes: murA (A359_08850, J3VTF1)
  phosphoenolpyruvate + UDP-N-acetyl-alpha-D-glucosamine = UDP-N-acetyl-3-O-(1-carboxyvinyl)-alpha-D-glucosamine + phosphate [RHEA:18681]
Member: UDP-N-acetylmuramate--L-alanine ligase (EC 6.3.2.8). Genes: murC (A359_03550, J3TX88)
  UDP-N-acetyl-alpha-D-muramate + L-alanine + ATP = UDP-N-acetyl-alpha-D-muramoyl-L-alanine + ADP + phosphate + H(+) [RHEA:23372]
Member: peptidoglycan glycosyltransferase (EC 2.4.99.28). Genes: mrdB (A359_02830, J3TX47), A359_09580 (J3Z4T8)
  [GlcNAc-(1->4)-Mur2Ac(oyl-L-Ala-gamma-D-Glu-L-Lys-D-Ala-D-Ala)](n)-di-trans,octa-cis-undecaprenyl diphosphate + beta-D-GlcNAc-(1->4)-Mur2Ac(oyl-L-Ala-gamma-D-Glu-L-Lys-D-Ala-D-Ala)-di-trans,octa-cis-undecaprenyl diphosphate = [GlcNAc-(1->4)-Mur2Ac(oyl-L-Ala-gamma-D-Glu-L-Lys-D-Ala-D-Ala)](n+1)-di-trans,octa-cis-undecaprenyl diphosphate + di-trans,octa-cis-undecaprenyl diphosphate + H(+) [RHEA:23708]
Member: UDP-N-acetylmuramoyl-tripeptide--D-alanyl-D-alanine ligase (EC 6.3.2.10). Genes: murF (A359_03590, J3Z3E1)
  D-alanyl-D-alanine + UDP-N-acetyl-alpha-D-muramoyl-L-alanyl-gamma-D-glutamyl-meso-2,6-diaminopimelate + ATP = UDP-N-acetyl-alpha-D-muramoyl-L-alanyl-gamma-D-glutamyl-meso-2,6-diaminopimeloyl-D-alanyl-D-alanine + ADP + phosphate + H(+) [RHEA:28374]
Member: phospho-N-acetylmuramoyl-pentapeptide-transferase (EC 2.7.8.13). Genes: mraY (A359_03580, J3YRN8)
  UDP-N-acetyl-alpha-D-muramoyl-L-alanyl-gamma-D-glutamyl-meso-2,6-diaminopimeloyl-D-alanyl-D-alanine + di-trans,octa-cis-undecaprenyl phosphate = di-trans,octa-cis-undecaprenyl diphospho-N-acetyl-alpha-D-muramoyl-L-alanyl-D-glutamyl-meso-2,6-diaminopimeloyl-D-alanyl-D-alanine + UMP [RHEA:28386]
Member: undecaprenyldiphospho-muramoylpentapeptide beta-N-acetylglucosaminyltransferase (EC 2.4.1.227). Genes: murG (A359_03560, J3VRZ4)
  di-trans,octa-cis-undecaprenyl diphospho-N-acetyl-alpha-D-muramoyl-L-alanyl-D-glutamyl-meso-2,6-diaminopimeloyl-D-alanyl-D-alanine + UDP-N-acetyl-alpha-D-glucosamine = di-trans,octa-cis-undecaprenyl diphospho-[N-acetyl-alpha-D-glucosaminyl-(1->4)]-N-acetyl-alpha-D-muramoyl-L-alanyl-D-glutamyl-meso-2,6-diaminopimeloyl-D-alanyl-D-alanine + UDP + H(+) [RHEA:31227]
Other members. Genes: murE (A359_03600, J3TX91), murJ (A359_01870, J3YRC2), mrdA (A359_02820, J3Z375)
